Target: Map7d3
Organism: Mus musculus (translated from human by orthology)
Evidence: text mining, prediction, high-throughput screens or automatic expansion of pathway diagrams; not curated as such by hand
Identifier: A2AEY4
Protein name: MAP7 domain-containing protein 3

Text-mined or predicted regulation:
1. Transcription factors without a cited paper, each regulates transcription of Map7d3: Ctcf, Egr1, Esr1, Gata3, Prdm14, Stat1 [PAZAR, DoRothEA confidence D]